Molybdopterin biosynthesis in Nitrospina gracilis 3/211

Class: Cofactor biosynthesis. Proteins placed by automatic annotation (unreviewed entries).

Member: GTP 3',8-cyclase (EC 4.1.99.22). Genes: moaA (NITGR_1020005, M1YUS8)
  GTP + AH2 + S-adenosyl-L-methionine = (8S)-3',8-cyclo-7,8-dihydroguanosine 5'-triphosphate + 5'-deoxyadenosine + L-methionine + A + H(+) [RHEA:49576]
Member: cyclic pyranopterin monophosphate synthase (EC 4.6.1.17). Genes: moaC (NITGR_680011, M1Z109)
  (8S)-3',8-cyclo-7,8-dihydroguanosine 5'-triphosphate = cyclic pyranopterin phosphate + diphosphate [RHEA:49580]
Other members. Genes: moaB (NITGR_390003, M1YJY9), NITGR_680010 (M1Z1N5)
